Organism: Rattus norvegicus
Category: Metabolite Pathway / Disease

Reactions and transport:
1. Transport: L-Glutamine [Extracellular Space] => L-Glutamine [Cytoplasm]; transporter: Excitatory amino acid transporter 1 (Slc1a3)
2. L-Glutamine + Water => L-Glutamic acid + Ammonia; catalysed by Glutaminase kidney isoform, mitochondrial (Gls); EC 3.5.1.2; in Mitochondrion
3. Transport: L-Aspartic acid [Mitochondrial Matrix] + L-Glutamic acid [Mitochondrial Intermembrane Space] => L-Aspartic acid [Mitochondrial Intermembrane Space] + L-Glutamic acid [Mitochondrial Matrix]; transporter: Mitochondrial glutamate carrier 2 (Slc25a18)
4. Water + L-Glutamic acid + NAD => Ammonia + Oxoglutaric acid + NADH; catalysed by Glutamate dehydrogenase 1, mitochondrial (Glud1); EC 1.4.1.3; in Mitochondrial Matrix
5. L-Alanine + Oxoglutaric acid <=> Pyruvic acid + L-Glutamic acid; catalysed by Alanine aminotransferase 1; EC 2.6.1.2; in Mitochondrial Matrix
6. L-Aspartic acid + Oxoglutaric acid <=> Oxalacetic acid + L-Glutamic acid; catalysed by Aspartate aminotransferase, mitochondrial (Got1); in Mitochondrial Matrix
7. Transport: L-Alanine [Extracellular Space] => L-Alanine [Cytoplasm]; transporter: Excitatory amino acid transporter 1 (Slc1a3)
8. Water + Carbon dioxide + Ammonia + 2 Adenosine triphosphate => Phosphoric acid + Carbamoyl phosphate + 2 Adenosine diphosphate; catalysed by Carbamoyl-phosphate synthase [ammonia], mitochondrial (Cps1); EC 6.3.4.16; in Mitochondrial Matrix
9. Carbamoyl phosphate + Ornithine => Citrulline + Phosphate; catalysed by Ornithine carbamoyltransferase, mitochondrial (Otc); EC 2.1.3.3; in Mitochondrial Matrix
10. L-Aspartic acid + Citrulline + Adenosine triphosphate => Adenosine monophosphate + Argininosuccinic acid + Pyrophosphate; catalysed by Argininosuccinate synthase (Ass1); EC 6.3.4.5; in Cytoplasm
11. 2 Argininosuccinic acid => Fumaric acid + L-Arginine; catalysed by Argininosuccinate lyase (Asl); EC 4.3.2.1; in Cytoplasm
12. L-Arginine + Water => Ornithine + Urea; catalysed by Arginase-1 (Arg1); EC 3.5.3.1; in Cytoplasm
13. Transport: 0 Citrulline [Mitochondrial Matrix] + Ornithine [Cytoplasm] => 0 Citrulline [Cytoplasm] + Ornithine [Mitochondrial Matrix]; transporter: Mitochondrial ornithine transporter 1

Linked pathways:
Glutamate Metabolism (SMP0000072) via Oxoglutaric acid, L-Glutamine, L-Glutamic acid; D-Arginine and D-Ornithine Metabolism (SMP0000036) via L-Arginine, Ornithine; Histidine Metabolism (SMP0000044) via L-Glutamic acid; Pyrimidine Metabolism (SMP0000046) via L-Glutamine; Alanine Metabolism (SMP0000055) via L-Glutamic acid, L-Alanine, Oxoglutaric acid; Purine Metabolism (SMP0000050) via Ammonia; Citric Acid Cycle (SMP0000057) via Fumaric acid; Aspartate Metabolism (SMP0000067) via L-Aspartic acid; Ammonia Recycling (SMP0000009) via Ammonia, L-Glutamic acid, L-Glutamine; Malate-Aspartate Shuttle (SMP0000129) via Oxoglutaric acid; Gluconeogenesis (SMP0000128) via Oxoglutaric acid; Glucose-Alanine Cycle (SMP0000127) via Oxalacetic acid, L-Glutamic acid, L-Alanine, Oxoglutaric acid, Ammonia; Arginine and Proline Metabolism (SMP0000020) via L-Arginine; Selenoamino Acid Metabolism (SMP0000029) via L-Alanine; Porphyrin Metabolism (SMP0000024) via L-Glutamic acid

Proteins:
Argininosuccinate lyase (Asl, Q6AZ85); Excitatory amino acid transporter 1 (Slc1a3, Q9JK43); Arginase-1 (Arg1, Q5BK93); Mitochondrial ornithine transporter 1; Ornithine carbamoyltransferase, mitochondrial (Otc, Q63407); Argininosuccinate synthase (Ass1, P09034); Carbamoyl-phosphate synthase [ammonia], mitochondrial (Cps1, P07756); Glutaminase kidney isoform, mitochondrial (Gls, P13264); Aspartate aminotransferase, cytoplasmic (Got1, P13221); Mitochondrial glutamate carrier 2 (Slc25a18, Q505J6); Glutamate dehydrogenase 1, mitochondrial (Glud1, P10860)

Metabolites:
Adenosine diphosphate; Adenosine monophosphate; Adenosine triphosphate; Ammonia; Argininosuccinic acid; Carbamoyl phosphate; Carbon dioxide; Citrulline; Fumaric acid; L-Alanine; L-Arginine; L-Aspartic acid; L-Glutamic acid; L-Glutamine; NAD; NADH; Ornithine; Oxalacetic acid; Oxoglutaric acid; Phosphate; Phosphoric acid; Pyrophosphate; Pyruvic acid; Urea; Water

Description:
Citrullinemia Type 1, also called argininosuccinate synthetase deficiency, argininosuccinic acid synthetase deficiency or ASS deficiency, is a rare inborn error of metabolism (IEM) and autosomal recessive disorder of the urea cycle caused by a deficiency of argininosuccinate synthetase. Argininosuccinate synthetase is an important enzyme in the process of removing nitrogen from the body. This disorder is characterized by a large accumulation of ammonia in the blood as well as other bodily fluids . Symptoms of the disorder include vomiting, lethargy and intracranial pressure. Treatment with protein restriction and intravenous administration of arginine can help manage symptoms, and diet management throughout the patient’s life can also show improvement. It is estimated that citrullinemia type 1 affects 1 in 57,000 individuals.

References:
PMID 20301631, PMID 15489334, PMID 2043642, PMID 9164856, PMID 2191954, PMID 2704625, PMID 2704624, PMID 2991241, PMID 3038878, PMID 19754428, PMID 3322287, PMID 7759512, PMID 6095294, PMID 3476935, PMID 3839075, PMID 3571256, PMID 2892837, PMID 2834354, PMID 2789519

Pathway: Citrullinemia Type I (SMP0120686, PW121942)